Organism: Eggerthella lenta DSM 2243. Proteins placed by automatic annotation (unreviewed entries).

Sub-pathway: ppGpp from GTP
Step 1 of 2: GTP diphosphokinase (EC 2.7.6.5). Genes: Elen_2720 (C8WMH3)
  GTP + ATP = guanosine 3'-diphosphate 5'-triphosphate + AMP [RHEA:22088]

Pathway: ppGpp biosynthesis (purine metabolism) in Eggerthella lenta DSM 2243.
